Menaquinone biosynthesis in Photobacterium marinum

Class: Quinol/quinone metabolism. Proteins placed by automatic annotation (unreviewed entries).

Sub-pathway: menaquinol from 1,4-dihydroxy-2-naphthoate
Step 1 of 2: 1,4-dihydroxy-2-naphthoate polyprenyltransferase (EC 2.5.1.74). Genes: menA (C942_03044, L8J509)
  an all-trans-polyprenyl diphosphate + 1,4-dihydroxy-2-naphthoate + H(+) = a 2-demethylmenaquinol + CO2 + diphosphate [RHEA:26478]
Step 2 of 2: demethylmenaquinone methyltransferase (EC 2.1.1.163); 2-methoxy-6-polyprenyl-1,4-benzoquinol methylase (EC 2.1.1.201). Genes: ubiE (C942_03907, L8J550)
  a 2-demethylmenaquinol + S-adenosyl-L-methionine = a menaquinol + S-adenosyl-L-homocysteine + H(+) [RHEA:42640]
  a 2-methoxy-6-(all-trans-polyprenyl)benzene-1,4-diol + S-adenosyl-L-methionine = a 5-methoxy-2-methyl-3-(all-trans-polyprenyl)benzene-1,4-diol + S-adenosyl-L-homocysteine + H(+) [RHEA:28286]

Not placed at a step:
Member: o-succinylbenzoate synthase (EC 4.2.1.113). Genes: menC (C942_03382, L8J6A2)
  (1R,6R)-6-hydroxy-2-succinyl-cyclohexa-2,4-diene-1-carboxylate = 2-succinylbenzoate + H2O [RHEA:10196]
Member: isochorismate synthase (EC 5.4.4.2). Genes: menF (C942_03386, L8J8E1)
  chorismate = isochorismate [RHEA:18985]
Member: 2-succinyl-5-enolpyruvyl-6-hydroxy-3-cyclohexene-1-carboxylic-acid synthase (EC 2.2.1.9). Genes: menD (C942_03385, L8J4N9)
  isochorismate + 2-oxoglutarate + H(+) = 5-enolpyruvoyl-6-hydroxy-2-succinyl-cyclohex-3-ene-1-carboxylate + CO2 [RHEA:25593]
Member: 2-succinyl-6-hydroxy-2,4-cyclohexadiene-1-carboxylate synthase (EC 4.2.99.20). Genes: menH (C942_03384, L8J4C9)
  5-enolpyruvoyl-6-hydroxy-2-succinyl-cyclohex-3-ene-1-carboxylate = (1R,6R)-6-hydroxy-2-succinyl-cyclohexa-2,4-diene-1-carboxylate + pyruvate [RHEA:25597]
Member: 1,4-dihydroxy-2-naphthoyl-CoA synthase (EC 4.1.3.36). Genes: menB (C942_03383, L8J839)
  2-succinylbenzoyl-CoA + H(+) = 1,4-dihydroxy-2-naphthoyl-CoA + H2O [RHEA:26562]
